Organism: Staphylococcus intermedius NCTC 11048. Proteins placed by automatic annotation (unreviewed entries).

Sub-pathway: GMP from XMP (L-Gln route)
Step 1 of 1: GMP synthase (glutamine-hydrolyzing) (EC 6.3.5.2). Genes: guaA (NCTC11048_00326, A0A380G2E4)
  XMP + L-glutamine + ATP + H2O = GMP + L-glutamate + AMP + diphosphate + 2 H(+) [RHEA:11680]

Pathway: GMP biosynthesis (purine metabolism) in Staphylococcus intermedius NCTC 11048.
